A KEGG organism pathway
Organism: Trichoderma reesei RUT C-30 (Eukaryotes > Fungi > Ascomycetes > Sordariomycetes)
Derived from the reference map by orthology, which does not show that the pathway is active here.

Reaction sequence 1
1) Acetyl-CoA + Oxaloacetate <=> Citrate. Citrate + CoA <=> Acetyl-CoA + H2O + Oxaloacetate (R00351, EC 2.3.3.1, 2.3.3.5). Catalysed by citrate synthase: M419DRAFT_24912; 2-methylcitrate synthase: M419DRAFT_11095.
2) Citrate <=> Isocitrate. Citrate <=> cis-Aconitate + H2O (R01325, EC 4.2.1.3). Catalysed by aconitate hydratase: M419DRAFT_24798. Then: Isocitrate <=> cis-Aconitate + H2O (R01900, EC 4.2.1.3). Catalysed by aconitate hydratase: M419DRAFT_24798. Alternatively: Citrate <=> Isocitrate (R01324, EC 4.2.1.3). Catalysed by aconitate hydratase: M419DRAFT_24798.
3) Isocitrate => 2-Oxoglutarate. Isocitrate + NADP+ <=> Oxalosuccinate + NADPH + H+ (R01899, EC 1.1.1.42). Catalysed by isocitrate dehydrogenase: M419DRAFT_89404. Then: Oxalosuccinate <=> 2-Oxoglutarate + CO2 (R00268, EC 1.1.1.42). Catalysed by isocitrate dehydrogenase: M419DRAFT_89404. Alternatively: Isocitrate + NADP+ <=> 2-Oxoglutarate + CO2 + NADPH + H+ (R00267, EC 1.1.1.42). Catalysed by isocitrate dehydrogenase: M419DRAFT_89404. Alternatively: Isocitrate + NAD+ <=> 2-Oxoglutarate + CO2 + NADH + H+ (R00709, EC 1.1.1.41). Catalysed by isocitrate dehydrogenase (NAD+): M419DRAFT_24053, M419DRAFT_70348.
4) 2-Oxoglutarate + Enzyme N6-(lipoyl)lysine => [Dihydrolipoyllysine-residue succinyltransferase] S-succinyldihydrolipoyllysine. 2-Oxoglutarate + Thiamin diphosphate <=> 3-Carboxy-1-hydroxypropyl-ThPP + CO2 (R00621, EC 1.2.4.2). Catalysed by 2-oxoglutarate dehydrogenase E1 component: M419DRAFT_101284. Then: 3-Carboxy-1-hydroxypropyl-ThPP + Enzyme N6-(lipoyl)lysine <=> [Dihydrolipoyllysine-residue succinyltransferase] S-succinyldihydrolipoyllysine + Thiamin diphosphate (R03316, EC 1.2.4.2). Catalysed by 2-oxoglutarate dehydrogenase E1 component: M419DRAFT_101284. Alternatively: 2-Oxoglutarate + Enzyme N6-(lipoyl)lysine <=> [Dihydrolipoyllysine-residue succinyltransferase] S-succinyldihydrolipoyllysine + CO2 (R01700, EC 1.2.4.2). Catalysed by 2-oxoglutarate dehydrogenase E1 component: M419DRAFT_101284.
5) [Dihydrolipoyllysine-residue succinyltransferase] S-succinyldihydrolipoyllysine <=> Succinyl-CoA + Enzyme N6-(dihydrolipoyl)lysine. Succinyl-CoA + Enzyme N6-(dihydrolipoyl)lysine <=> CoA + [Dihydrolipoyllysine-residue succinyltransferase] S-succinyldihydrolipoyllysine (R02570, EC 2.3.1.61). Catalysed by 2-oxoglutarate dehydrogenase E2 component (dihydrolipoamide succinyltransferase): M419DRAFT_24785.
6) Enzyme N6-(dihydrolipoyl)lysine <=> Enzyme N6-(lipoyl)lysine. Enzyme N6-(dihydrolipoyl)lysine + NAD+ <=> Enzyme N6-(lipoyl)lysine + NADH + H+ (R07618, EC 1.8.1.4). Catalysed by dihydrolipoyl dehydrogenase: M419DRAFT_78299.
7) Succinyl-CoA <=> Succinate. GTP + Succinate + CoA <=> GDP + Orthophosphate + Succinyl-CoA (R00432, EC 6.2.1.4). Catalysed by succinyl-CoA synthetase alpha subunit: M419DRAFT_102261, M419DRAFT_93406; succinyl-CoA synthetase beta subunit: M419DRAFT_102800, M419DRAFT_135123. Alternatively: ITP + Succinate + CoA <=> IDP + Orthophosphate + Succinyl-CoA (R00727, EC 6.2.1.4). Catalysed by succinyl-CoA synthetase alpha subunit: M419DRAFT_102261, M419DRAFT_93406; succinyl-CoA synthetase beta subunit: M419DRAFT_102800, M419DRAFT_135123.
8) Succinate <=> Fumarate. Quinone + Succinate <=> Hydroquinone + Fumarate (R02164, EC 1.3.5.1). Catalysed by succinate dehydrogenase (ubiquinone) flavoprotein subunit: M419DRAFT_97069; succinate dehydrogenase (ubiquinone) iron-sulfur subunit: M419DRAFT_26050; succinate dehydrogenase (ubiquinone) cytochrome b560 subunit: M419DRAFT_77010; succinate dehydrogenase (ubiquinone) membrane anchor subunit: M419DRAFT_123747.
9) Fumarate <=> (S)-Malate. (S)-Malate <=> Fumarate + H2O (R01082, EC 4.2.1.2). Catalysed by fumarate hydratase, class II: M419DRAFT_72915.
10) (S)-Malate <=> Oxaloacetate. (S)-Malate + NAD+ <=> Oxaloacetate + NADH + H+ (R00342, EC 1.1.1.37). Catalysed by malate dehydrogenase: M419DRAFT_138994, M419DRAFT_39524.

Reaction sequence 2
1) Pyruvate + Thiamin diphosphate => 2-(alpha-Hydroxyethyl)thiamine diphosphate. Pyruvate + Thiamin diphosphate <=> 2-(alpha-Hydroxyethyl)thiamine diphosphate + CO2 (R00014, EC 1.2.4.1). Catalysed by pyruvate dehydrogenase E1 component subunit alpha: M419DRAFT_101508; pyruvate dehydrogenase E1 component subunit beta: M419DRAFT_140781.
2) 2-(alpha-Hydroxyethyl)thiamine diphosphate + Enzyme N6-(lipoyl)lysine <=> [Dihydrolipoyllysine-residue acetyltransferase] S-acetyldihydrolipoyllysine + Thiamin diphosphate (R03270, EC 1.2.4.1). Catalysed by pyruvate dehydrogenase E1 component subunit alpha: M419DRAFT_101508; pyruvate dehydrogenase E1 component subunit beta: M419DRAFT_140781.
3) [Dihydrolipoyllysine-residue acetyltransferase] S-acetyldihydrolipoyllysine <=> Acetyl-CoA + Enzyme N6-(dihydrolipoyl)lysine. Acetyl-CoA + Enzyme N6-(dihydrolipoyl)lysine <=> CoA + [Dihydrolipoyllysine-residue acetyltransferase] S-acetyldihydrolipoyllysine (R02569, EC 2.3.1.12). Catalysed by pyruvate dehydrogenase E2 component (dihydrolipoyllysine-residue acetyltransferase): M419DRAFT_67476.
Alternative to steps 1-3: Pyruvate => Acetyl-CoA. Pyruvate + CoA + NAD+ <=> Acetyl-CoA + CO2 + NADH + H+ (R00209, EC 1.2.1.104). Catalysed by pyruvate dehydrogenase E1 component subunit alpha: M419DRAFT_101508; pyruvate dehydrogenase E1 component subunit beta: M419DRAFT_140781; dihydrolipoyl dehydrogenase: M419DRAFT_78299; pyruvate dehydrogenase E2 component (dihydrolipoyllysine-residue acetyltransferase): M419DRAFT_67476.
4) Enzyme N6-(dihydrolipoyl)lysine <=> Enzyme N6-(lipoyl)lysine. Reaction R07618 (M419DRAFT_78299), as in step 6 of reaction sequence 1.

Further reactions
Acetyl-CoA + Oxaloacetate <=> Citrate. ATP + Citrate + CoA <=> ADP + Orthophosphate + Acetyl-CoA + Oxaloacetate (R00352, EC 2.3.3.8). Catalysed by ATP citrate (pro-S)-lyase: M419DRAFT_141570, M419DRAFT_25166.
Oxaloacetate => Phosphoenolpyruvate. ATP + Oxaloacetate <=> ADP + Phosphoenolpyruvate + CO2 (R00341, EC 4.1.1.49). Catalysed by phosphoenolpyruvate carboxykinase (ATP): M419DRAFT_92198.
Pyruvate => Oxaloacetate. ATP + Pyruvate + HCO3- <=> ADP + Orthophosphate + Oxaloacetate (R00344, EC 6.4.1.1). Catalysed by pyruvate carboxylase: M419DRAFT_24307.

This pathway is Citrate cycle (TCA cycle) - Trichoderma reesei RUT C-30.
KEGG pathway trr00020
Class: Metabolism > Carbohydrate metabolism

The citrate cycle (TCA cycle, Krebs cycle) is an important aerobic pathway for the final steps of the oxidation of carbohydrates and fatty acids. The cycle starts with acetyl-CoA, the activated form of acetate, derived from glycolysis and pyruvate oxidation for carbohydrates and from beta oxidation of fatty acids. The two-carbon acetyl group in acetyl-CoA is transferred to the four-carbon compound of oxaloacetate to form the six-carbon compound of citrate. In a series of reactions two carbons in citrate are oxidized to CO2 and the reaction pathway supplies NADH for use in the oxidative phosphorylation and other metabolic processes. The pathway also supplies important precursor metabolites including 2-oxoglutarate. At the end of the cycle the remaining four-carbon part is transformed back to oxaloacetate. According to the genome sequence data, many organisms seem to lack genes for the full cycle, but contain genes for specific segments.

Modules complete in this genome
Citrate cycle, first carbon oxidation, oxaloacetate => 2-oxoglutarate (M00010)
Citrate cycle, second carbon oxidation, 2-oxoglutarate => oxaloacetate (M00011)
Gluconeogenesis, oxaloacetate => fructose-6P (M00003)
Citrate cycle (TCA cycle, Krebs cycle) (M00009)
Pyruvate oxidation, pyruvate => acetyl-CoA (M00307)
